Regulon: Kalax.0381s0015 targets (part 3 of 4)
Species: Kalanchoe marnieriana
Database: PlantRegMap
Method: promoter scan with the factor's binding motif, no further support

Genes with the motif in their promoter, continued:
Kalax.0231s0050, Kalax.0232s0007, Kalax.0232s0010, Kalax.0232s0013, Kalax.0232s0021, Kalax.0232s0023, Kalax.0232s0026, Kalax.0232s0036, Kalax.0232s0037, Kalax.0232s0039, Kalax.0232s0052, Kalax.0232s0053, Kalax.0233s0004, Kalax.0233s0008, Kalax.0233s0021, Kalax.0233s0031, Kalax.0233s0033, Kalax.0233s0034, Kalax.0233s0035, Kalax.0233s0036, Kalax.0233s0043, Kalax.0233s0056, Kalax.0234s0023, Kalax.0234s0027, Kalax.0234s0029,
Kalax.0234s0058, Kalax.0234s0070, Kalax.0235s0010, Kalax.0236s0001, Kalax.0236s0024, Kalax.0236s0041, Kalax.0236s0049, Kalax.0236s0055, Kalax.0237s0004, Kalax.0237s0005, Kalax.0237s0006, Kalax.0237s0015, Kalax.0237s0021, Kalax.0237s0029, Kalax.0237s0049, Kalax.0237s0051, Kalax.0238s0001, Kalax.0238s0016, Kalax.0238s0033, Kalax.0238s0034, Kalax.0238s0041, Kalax.0238s0058, Kalax.0238s0068, Kalax.0238s0070, Kalax.0238s0071,
Kalax.0238s0073, Kalax.0238s0074, Kalax.0238s0076, Kalax.0239s0002, Kalax.0239s0004, Kalax.0239s0005, Kalax.0239s0012, Kalax.0239s0018, Kalax.0239s0024, Kalax.0239s0038, Kalax.0239s0039, Kalax.0239s0044, Kalax.0239s0046, Kalax.0239s0051, Kalax.0239s0068, Kalax.0240s0017, Kalax.0240s0025, Kalax.0241s0002, Kalax.0241s0003, Kalax.0241s0035, Kalax.0241s0037, Kalax.0241s0044, Kalax.0241s0045, Kalax.0241s0046, Kalax.0241s0050,
Kalax.0241s0053, Kalax.0241s0056, Kalax.0241s0062, Kalax.0241s0070, Kalax.0242s0001, Kalax.0242s0009, Kalax.0243s0005, Kalax.0243s0006, Kalax.0243s0012, Kalax.0243s0013, Kalax.0243s0015, Kalax.0244s0007, Kalax.0244s0017, Kalax.0244s0019, Kalax.0244s0026, Kalax.0244s0041, Kalax.0244s0049, Kalax.0245s0007, Kalax.0246s0003, Kalax.0246s0014, Kalax.0246s0015, Kalax.0246s0016, Kalax.0246s0020, Kalax.0246s0024, Kalax.0246s0028,
Kalax.0247s0001, Kalax.0247s0002, Kalax.0247s0003, Kalax.0247s0039, Kalax.0247s0049, Kalax.0247s0053, Kalax.0248s0003, Kalax.0248s0008, Kalax.0248s0023, Kalax.0248s0036, Kalax.0248s0039, Kalax.0248s0040, Kalax.0248s0048, Kalax.0248s0067, Kalax.0249s0009, Kalax.0249s0011, Kalax.0249s0018, Kalax.0249s0028, Kalax.0249s0029, Kalax.0249s0030, Kalax.0249s0031, Kalax.0250s0008, Kalax.0250s0010, Kalax.0250s0012, Kalax.0250s0021,
Kalax.0250s0033, Kalax.0250s0038, Kalax.0250s0044, Kalax.0250s0045, Kalax.0250s0047, Kalax.0251s0028, Kalax.0251s0036, Kalax.0252s0011, Kalax.0252s0013, Kalax.0252s0021, Kalax.0252s0027, Kalax.0252s0028, Kalax.0252s0036, Kalax.0252s0039, Kalax.0252s0041, Kalax.0253s0006, Kalax.0253s0025, Kalax.0253s0028, Kalax.0253s0031, Kalax.0253s0051, Kalax.0253s0058, Kalax.0254s0009, Kalax.0254s0010, Kalax.0254s0011, Kalax.0254s0028,
Kalax.0254s0034, Kalax.0255s0003, Kalax.0255s0013, Kalax.0255s0021, Kalax.0255s0024, Kalax.0255s0039, Kalax.0256s0006, Kalax.0256s0009, Kalax.0256s0016, Kalax.0256s0027, Kalax.0256s0046, Kalax.0256s0050, Kalax.0256s0052, Kalax.0257s0022, Kalax.0258s0002, Kalax.0258s0010, Kalax.0258s0011, Kalax.0258s0022, Kalax.0258s0027, Kalax.0258s0031, Kalax.0258s0033, Kalax.0258s0035, Kalax.0258s0043, Kalax.0258s0065, Kalax.0258s0070,
Kalax.0258s0073, Kalax.0259s0008, Kalax.0259s0019, Kalax.0259s0024, Kalax.0259s0036, Kalax.0260s0002, Kalax.0260s0009, Kalax.0260s0037, Kalax.0261s0021, Kalax.0261s0030, Kalax.0261s0031, Kalax.0261s0036, Kalax.0262s0001, Kalax.0262s0006, Kalax.0262s0007, Kalax.0262s0013, Kalax.0262s0020, Kalax.0262s0023, Kalax.0262s0033, Kalax.0262s0034, Kalax.0262s0046, Kalax.0262s0048, Kalax.0262s0051, Kalax.0262s0055, Kalax.0263s0001,
Kalax.0263s0006, Kalax.0263s0007, Kalax.0263s0008, Kalax.0263s0009, Kalax.0263s0015, Kalax.0263s0026, Kalax.0263s0027, Kalax.0263s0028, Kalax.0263s0045, Kalax.0263s0054, Kalax.0263s0057, Kalax.0263s0058, Kalax.0263s0069, Kalax.0264s0023, Kalax.0264s0027, Kalax.0264s0032, Kalax.0265s0004, Kalax.0265s0005, Kalax.0265s0010, Kalax.0265s0038, Kalax.0266s0010, Kalax.0266s0037, Kalax.0266s0042, Kalax.0266s0043, Kalax.0266s0045,
Kalax.0267s0006, Kalax.0267s0015, Kalax.0267s0023, Kalax.0267s0024, Kalax.0267s0032, Kalax.0267s0044, Kalax.0267s0063, Kalax.0267s0065, Kalax.0267s0069, Kalax.0267s0070, Kalax.0268s0018, Kalax.0268s0024, Kalax.0268s0051, Kalax.0268s0053, Kalax.0269s0004, Kalax.0269s0031, Kalax.0269s0043, Kalax.0269s0045, Kalax.0269s0047, Kalax.0270s0018, Kalax.0270s0026, Kalax.0270s0028, Kalax.0270s0032, Kalax.0270s0045, Kalax.0270s0054,
Kalax.0271s0017, Kalax.0271s0021, Kalax.0272s0023, Kalax.0273s0005, Kalax.0273s0012, Kalax.0273s0013, Kalax.0273s0020, Kalax.0273s0024, Kalax.0273s0046, Kalax.0273s0049, Kalax.0274s0007, Kalax.0274s0014, Kalax.0274s0016, Kalax.0274s0019, Kalax.0274s0028, Kalax.0274s0031, Kalax.0274s0032, Kalax.0274s0034, Kalax.0275s0005, Kalax.0275s0019, Kalax.0275s0035, Kalax.0275s0038, Kalax.0275s0041, Kalax.0275s0048, Kalax.0275s0049,
Kalax.0275s0050, Kalax.0275s0054, Kalax.0275s0055, Kalax.0276s0006, Kalax.0276s0009, Kalax.0276s0016, Kalax.0276s0018, Kalax.0276s0026, Kalax.0276s0044, Kalax.0277s0010, Kalax.0277s0014, Kalax.0277s0029, Kalax.0277s0030, Kalax.0277s0056, Kalax.0277s0059, Kalax.0277s0060, Kalax.0277s0062, Kalax.0277s0064, Kalax.0277s0065, Kalax.0278s0010, Kalax.0278s0013, Kalax.0278s0019, Kalax.0278s0028, Kalax.0278s0033, Kalax.0278s0035,
Kalax.0278s0037, Kalax.0278s0043, Kalax.0278s0044, Kalax.0278s0055, Kalax.0279s0003, Kalax.0279s0004, Kalax.0279s0005, Kalax.0279s0008, Kalax.0279s0016, Kalax.0279s0021, Kalax.0279s0022, Kalax.0279s0025, Kalax.0279s0029, Kalax.0279s0035, Kalax.0279s0045, Kalax.0279s0054, Kalax.0279s0058, Kalax.0280s0023, Kalax.0280s0029, Kalax.0280s0042, Kalax.0280s0044, Kalax.0280s0045, Kalax.0280s0046, Kalax.0280s0052, Kalax.0281s0006,
Kalax.0282s0004, Kalax.0282s0024, Kalax.0283s0008, Kalax.0283s0018, Kalax.0283s0021, Kalax.0283s0029, Kalax.0283s0042, Kalax.0283s0046, Kalax.0283s0048, Kalax.0283s0053, Kalax.0284s0022, Kalax.0284s0030, Kalax.0284s0036, Kalax.0284s0040, Kalax.0285s0023, Kalax.0285s0030, Kalax.0285s0045, Kalax.0285s0052, Kalax.0286s0022, Kalax.0286s0025, Kalax.0286s0026, Kalax.0286s0042, Kalax.0287s0006, Kalax.0287s0007, Kalax.0287s0012,
Kalax.0287s0013, Kalax.0287s0022, Kalax.0287s0024, Kalax.0287s0025, Kalax.0287s0041, Kalax.0287s0043, Kalax.0287s0044, Kalax.0287s0046, Kalax.0288s0012, Kalax.0288s0013, Kalax.0288s0031, Kalax.0288s0034, Kalax.0289s0004, Kalax.0289s0005, Kalax.0289s0028, Kalax.0289s0045, Kalax.0289s0046, Kalax.0290s0001, Kalax.0290s0002, Kalax.0290s0003, Kalax.0290s0018, Kalax.0291s0015, Kalax.0291s0016, Kalax.0291s0024, Kalax.0291s0029,
Kalax.0291s0030, Kalax.0291s0031, Kalax.0291s0035, Kalax.0291s0039, Kalax.0292s0001, Kalax.0292s0006, Kalax.0292s0013, Kalax.0292s0017, Kalax.0292s0040, Kalax.0292s0055, Kalax.0293s0009, Kalax.0293s0012, Kalax.0293s0022, Kalax.0293s0023, Kalax.0293s0026, Kalax.0293s0042, Kalax.0294s0009, Kalax.0294s0012, Kalax.0294s0014, Kalax.0294s0017, Kalax.0294s0021, Kalax.0294s0022, Kalax.0294s0032, Kalax.0295s0012, Kalax.0296s0006,
Kalax.0296s0008, Kalax.0296s0021, Kalax.0296s0038, Kalax.0296s0046, Kalax.0297s0012, Kalax.0297s0013, Kalax.0297s0015, Kalax.0297s0030, Kalax.0297s0032, Kalax.0297s0040, Kalax.0297s0041, Kalax.0297s0044, Kalax.0297s0050, Kalax.0297s0051, Kalax.0297s0054, Kalax.0297s0055, Kalax.0298s0011, Kalax.0298s0016, Kalax.0298s0019, Kalax.0298s0023, Kalax.0298s0024, Kalax.0298s0029, Kalax.0298s0040, Kalax.0298s0043, Kalax.0298s0052,
Kalax.0298s0054, Kalax.0298s0057, Kalax.0298s0058, Kalax.0298s0059, Kalax.0299s0010, Kalax.0299s0013, Kalax.0299s0022, Kalax.0299s0029, Kalax.0300s0004, Kalax.0300s0007, Kalax.0300s0008, Kalax.0300s0021, Kalax.0300s0025, Kalax.0300s0031, Kalax.0300s0033, Kalax.0300s0034, Kalax.0300s0041, Kalax.0300s0051, Kalax.0301s0006, Kalax.0301s0026, Kalax.0302s0012, Kalax.0302s0017, Kalax.0302s0022, Kalax.0302s0032, Kalax.0302s0040,
Kalax.0302s0042, Kalax.0302s0051, Kalax.0302s0056, Kalax.0303s0029, Kalax.0303s0032, Kalax.0303s0041, Kalax.0304s0005, Kalax.0304s0022, Kalax.0304s0036, Kalax.0305s0001, Kalax.0305s0014, Kalax.0305s0031, Kalax.0305s0034, Kalax.0305s0035, Kalax.0305s0036, Kalax.0305s0041, Kalax.0306s0008, Kalax.0306s0012, Kalax.0307s0002, Kalax.0307s0021, Kalax.0307s0033, Kalax.0307s0036, Kalax.0307s0037, Kalax.0307s0039, Kalax.0308s0001,
Kalax.0308s0006, Kalax.0308s0028, Kalax.0308s0035, Kalax.0308s0037, Kalax.0309s0009, Kalax.0309s0017, Kalax.0309s0026, Kalax.0309s0029, Kalax.0309s0030, Kalax.0309s0044, Kalax.0310s0010, Kalax.0310s0014, Kalax.0310s0025, Kalax.0310s0037, Kalax.0310s0047, Kalax.0310s0048, Kalax.0310s0061, Kalax.0310s0064, Kalax.0311s0004, Kalax.0311s0005, Kalax.0311s0011, Kalax.0311s0014, Kalax.0311s0015, Kalax.0311s0024, Kalax.0311s0026,
Kalax.0311s0034, Kalax.0311s0036, Kalax.0312s0001, Kalax.0312s0010, Kalax.0312s0011, Kalax.0312s0024, Kalax.0312s0026, Kalax.0314s0011, Kalax.0314s0015, Kalax.0314s0029, Kalax.0314s0034, Kalax.0314s0041, Kalax.0315s0021, Kalax.0315s0023, Kalax.0315s0031, Kalax.0315s0034, Kalax.0316s0007, Kalax.0316s0018, Kalax.0316s0024, Kalax.0316s0041, Kalax.0316s0046, Kalax.0317s0014, Kalax.0317s0028, Kalax.0317s0030, Kalax.0317s0031,
Kalax.0318s0011, Kalax.0318s0015, Kalax.0318s0017, Kalax.0318s0018, Kalax.0319s0005, Kalax.0319s0019, Kalax.0319s0021, Kalax.0319s0029, Kalax.0319s0032, Kalax.0319s0033, Kalax.0319s0044, Kalax.0319s0048, Kalax.0320s0013, Kalax.0320s0015, Kalax.0320s0037, Kalax.0321s0011, Kalax.0321s0016, Kalax.0321s0032, Kalax.0321s0038, Kalax.0322s0021, Kalax.0322s0032, Kalax.0322s0036, Kalax.0322s0046, Kalax.0322s0051, Kalax.0322s0058,
Kalax.0322s0061, Kalax.0322s0063, Kalax.0323s0008, Kalax.0323s0011, Kalax.0324s0002, Kalax.0324s0004, Kalax.0324s0005, Kalax.0324s0021, Kalax.0324s0032, Kalax.0325s0006, Kalax.0325s0021, Kalax.0325s0026, Kalax.0325s0027, Kalax.0326s0009, Kalax.0326s0014, Kalax.0326s0028, Kalax.0326s0033, Kalax.0326s0034, Kalax.0327s0014, Kalax.0327s0015, Kalax.0327s0017, Kalax.0327s0031, Kalax.0327s0036, Kalax.0327s0040, Kalax.0327s0041,
Kalax.0327s0052, Kalax.0328s0011, Kalax.0328s0015, Kalax.0328s0048, Kalax.0329s0008, Kalax.0329s0012, Kalax.0329s0019, Kalax.0329s0021, Kalax.0329s0022, Kalax.0329s0027, Kalax.0329s0045, Kalax.0329s0046, Kalax.0329s0051, Kalax.0330s0010, Kalax.0330s0014, Kalax.0330s0026, Kalax.0330s0027, Kalax.0330s0033, Kalax.0330s0038, Kalax.0331s0002, Kalax.0331s0014, Kalax.0331s0018, Kalax.0331s0020, Kalax.0332s0004, Kalax.0332s0006,
Kalax.0332s0014, Kalax.0332s0018, Kalax.0332s0019, Kalax.0333s0004, Kalax.0333s0007, Kalax.0333s0016, Kalax.0333s0021, Kalax.0333s0027, Kalax.0333s0029, Kalax.0333s0036, Kalax.0334s0003, Kalax.0334s0014, Kalax.0334s0038, Kalax.0334s0046, Kalax.0335s0012, Kalax.0335s0019, Kalax.0335s0022, Kalax.0335s0031, Kalax.0335s0036, Kalax.0335s0043, Kalax.0336s0006, Kalax.0336s0012, Kalax.0336s0022, Kalax.0336s0031, Kalax.0336s0045,
Kalax.0337s0008, Kalax.0337s0015, Kalax.0337s0024, Kalax.0338s0004, Kalax.0338s0008, Kalax.0338s0025, Kalax.0338s0028, Kalax.0339s0003, Kalax.0339s0004, Kalax.0339s0015, Kalax.0340s0009, Kalax.0340s0021, Kalax.0340s0023, Kalax.0340s0029, Kalax.0341s0016, Kalax.0341s0031, Kalax.0341s0040, Kalax.0341s0046, Kalax.0341s0052, Kalax.0341s0053, Kalax.0341s0055, Kalax.0341s0056, Kalax.0341s0059, Kalax.0341s0061, Kalax.0342s0006,
Kalax.0342s0008, Kalax.0342s0035, Kalax.0343s0011, Kalax.0343s0015, Kalax.0343s0029, Kalax.0344s0006, Kalax.0344s0008, Kalax.0344s0009, Kalax.0344s0013, Kalax.0344s0018, Kalax.0345s0004, Kalax.0345s0005, Kalax.0345s0008, Kalax.0345s0009, Kalax.0345s0016, Kalax.0345s0021, Kalax.0345s0022, Kalax.0345s0025, Kalax.0345s0037, Kalax.0345s0049, Kalax.0346s0009, Kalax.0346s0037, Kalax.0346s0042, Kalax.0347s0003, Kalax.0347s0022,
Kalax.0347s0029, Kalax.0347s0046, Kalax.0347s0047, Kalax.0348s0029, Kalax.0348s0035, Kalax.0348s0036, Kalax.0349s0005, Kalax.0349s0007, Kalax.0349s0010, Kalax.0349s0014, Kalax.0350s0013, Kalax.0350s0025, Kalax.0350s0027, Kalax.0351s0018, Kalax.0351s0022, Kalax.0351s0030, Kalax.0351s0043, Kalax.0351s0058, Kalax.0352s0009, Kalax.0352s0013, Kalax.0352s0016, Kalax.0352s0018, Kalax.0352s0033, Kalax.0352s0046, Kalax.0352s0058,
Kalax.0353s0021, Kalax.0353s0025, Kalax.0354s0009, Kalax.0354s0011, Kalax.0354s0014, Kalax.0354s0017, Kalax.0354s0027, Kalax.0354s0031, Kalax.0354s0042, Kalax.0355s0015, Kalax.0355s0016, Kalax.0355s0021, Kalax.0356s0006, Kalax.0356s0013, Kalax.0356s0022, Kalax.0357s0023, Kalax.0357s0024, Kalax.0357s0027, Kalax.0358s0009, Kalax.0358s0029, Kalax.0359s0024, Kalax.0359s0026, Kalax.0360s0005, Kalax.0360s0009, Kalax.0360s0015,
Kalax.0360s0017, Kalax.0360s0020, Kalax.0360s0053, Kalax.0361s0005, Kalax.0361s0006, Kalax.0361s0009, Kalax.0361s0013, Kalax.0362s0008, Kalax.0362s0013, Kalax.0362s0016, Kalax.0362s0025, Kalax.0362s0039, Kalax.0362s0043, Kalax.0364s0002, Kalax.0364s0004, Kalax.0364s0008, Kalax.0364s0013, Kalax.0364s0023, Kalax.0364s0027, Kalax.0364s0033, Kalax.0364s0038, Kalax.0365s0009, Kalax.0365s0011, Kalax.0365s0015, Kalax.0365s0019,
Kalax.0365s0023, Kalax.0365s0030, Kalax.0365s0032, Kalax.0366s0003, Kalax.0366s0018, Kalax.0366s0032, Kalax.0366s0034, Kalax.0367s0002, Kalax.0367s0013, Kalax.0368s0007, Kalax.0368s0010, Kalax.0368s0011, Kalax.0368s0019, Kalax.0368s0026, Kalax.0368s0030, Kalax.0368s0039, Kalax.0369s0004, Kalax.0370s0003, Kalax.0371s0055, Kalax.0372s0019, Kalax.0372s0020, Kalax.0373s0007, Kalax.0373s0017, Kalax.0373s0028, Kalax.0373s0032,
Kalax.0373s0033, Kalax.0375s0015, Kalax.0375s0023, Kalax.0375s0026, Kalax.0375s0028, Kalax.0375s0031, Kalax.0375s0032, Kalax.0375s0034, Kalax.0375s0038, Kalax.0375s0043, Kalax.0375s0050, Kalax.0375s0053, Kalax.0375s0055, Kalax.0375s0056, Kalax.0376s0017, Kalax.0377s0013, Kalax.0377s0021, Kalax.0377s0022, Kalax.0377s0031, Kalax.0377s0037, Kalax.0377s0041, Kalax.0377s0058, Kalax.0378s0022, Kalax.0379s0002, Kalax.0379s0018,
Kalax.0379s0019, Kalax.0379s0033, Kalax.0380s0025, Kalax.0380s0026, Kalax.0381s0001, Kalax.0381s0004, Kalax.0381s0019, Kalax.0382s0004, Kalax.0382s0032, Kalax.0382s0035, Kalax.0382s0037, Kalax.0383s0004, Kalax.0383s0005, Kalax.0383s0006, Kalax.0383s0010, Kalax.0383s0032, Kalax.0384s0002, Kalax.0384s0004, Kalax.0384s0005, Kalax.0384s0006, Kalax.0384s0017, Kalax.0384s0025, Kalax.0384s0032, Kalax.0385s0013, Kalax.0385s0015,
Kalax.0385s0024, Kalax.0385s0033, Kalax.0385s0040, Kalax.0386s0015, Kalax.0386s0034, Kalax.0387s0001, Kalax.0387s0037, Kalax.0387s0049, Kalax.0387s0053, Kalax.0387s0055, Kalax.0388s0001, Kalax.0388s0016, Kalax.0388s0027, Kalax.0388s0028, Kalax.0388s0032, Kalax.0389s0002, Kalax.0389s0030, Kalax.0390s0013, Kalax.0390s0018, Kalax.0390s0023, Kalax.0391s0015, Kalax.0391s0030, Kalax.0391s0031, Kalax.0391s0034, Kalax.0392s0003,
Kalax.0392s0022, Kalax.0392s0023, Kalax.0392s0032, Kalax.0393s0014, Kalax.0393s0015, Kalax.0393s0017, Kalax.0393s0020, Kalax.0393s0032, Kalax.0394s0051, Kalax.0395s0013, Kalax.0395s0018, Kalax.0395s0019, Kalax.0395s0021, Kalax.0395s0037, Kalax.0396s0007, Kalax.0396s0012, Kalax.0396s0021, Kalax.0396s0034, Kalax.0396s0037, Kalax.0396s0043, Kalax.0397s0002, Kalax.0397s0006, Kalax.0397s0007, Kalax.0397s0023, Kalax.0397s0028,
Kalax.0398s0007, Kalax.0398s0023, Kalax.0398s0027, Kalax.0398s0031, Kalax.0399s0001, Kalax.0399s0018, Kalax.0399s0022, Kalax.0399s0025, Kalax.0399s0032, Kalax.0399s0046, Kalax.0400s0023, Kalax.0400s0029, Kalax.0401s0002, Kalax.0401s0009, Kalax.0401s0010, Kalax.0401s0023, Kalax.0402s0015, Kalax.0402s0037, Kalax.0402s0039, Kalax.0402s0040, Kalax.0402s0047, Kalax.0403s0008, Kalax.0403s0009, Kalax.0403s0010, Kalax.0403s0021,
Kalax.0403s0028, Kalax.0403s0036, Kalax.0404s0004, Kalax.0404s0012, Kalax.0404s0015, Kalax.0406s0002, Kalax.0406s0007, Kalax.0406s0018, Kalax.0407s0002, Kalax.0407s0010, Kalax.0407s0015, Kalax.0407s0017, Kalax.0407s0019, Kalax.0407s0025, Kalax.0407s0036, Kalax.0407s0042, Kalax.0407s0046, Kalax.0408s0004, Kalax.0408s0017, Kalax.0408s0021, Kalax.0408s0023, Kalax.0408s0033, Kalax.0408s0035, Kalax.0408s0045, Kalax.0408s0046,
Kalax.0409s0011, Kalax.0409s0017, Kalax.0409s0022, Kalax.0409s0036, Kalax.0409s0037, Kalax.0409s0038, Kalax.0410s0004, Kalax.0410s0008, Kalax.0410s0018, Kalax.0410s0023, Kalax.0410s0034, Kalax.0410s0039, Kalax.0410s0040, Kalax.0411s0008, Kalax.0411s0026, Kalax.0412s0021, Kalax.0412s0022, Kalax.0413s0008, Kalax.0413s0011, Kalax.0413s0016, Kalax.0413s0019, Kalax.0413s0022, Kalax.0413s0025, Kalax.0413s0033, Kalax.0414s0002,
Kalax.0414s0012, Kalax.0414s0027, Kalax.0414s0032, Kalax.0414s0040, Kalax.0415s0007, Kalax.0415s0009, Kalax.0415s0011, Kalax.0415s0013, Kalax.0415s0014, Kalax.0415s0015, Kalax.0416s0021, Kalax.0416s0023, Kalax.0417s0013, Kalax.0417s0019, Kalax.0418s0001, Kalax.0418s0005, Kalax.0418s0008, Kalax.0418s0013, Kalax.0418s0033, Kalax.0418s0034, Kalax.0418s0038, Kalax.0418s0043, Kalax.0419s0008, Kalax.0419s0009, Kalax.0419s0010,
Kalax.0419s0011, Kalax.0419s0013, Kalax.0419s0020, Kalax.0420s0012, Kalax.0420s0016, Kalax.0420s0033, Kalax.0420s0053, Kalax.0421s0017, Kalax.0421s0023, Kalax.0421s0026, Kalax.0421s0032, Kalax.0421s0034, Kalax.0421s0043, Kalax.0421s0046, Kalax.0421s0048, Kalax.0421s0049, Kalax.0422s0025, Kalax.0422s0031, Kalax.0423s0003, Kalax.0423s0004, Kalax.0423s0010, Kalax.0423s0013, Kalax.0423s0018, Kalax.0423s0027, Kalax.0425s0028,
Kalax.0425s0031, Kalax.0425s0035, Kalax.0426s0006, Kalax.0426s0014, Kalax.0427s0020, Kalax.0427s0022, Kalax.0427s0023, Kalax.0428s0007, Kalax.0428s0021, Kalax.0428s0022, Kalax.0429s0002, Kalax.0429s0021, Kalax.0430s0003, Kalax.0430s0029, Kalax.0430s0030, Kalax.0431s0008, Kalax.0432s0010, Kalax.0432s0031, Kalax.0433s0016, Kalax.0434s0013, Kalax.0434s0015, Kalax.0434s0026, Kalax.0434s0027, Kalax.0434s0033, Kalax.0434s0037,
Kalax.0435s0004, Kalax.0436s0009, Kalax.0436s0014, Kalax.0437s0006, Kalax.0437s0031, Kalax.0437s0041, Kalax.0437s0046, Kalax.0437s0050, Kalax.0438s0036, Kalax.0439s0008, Kalax.0439s0017, Kalax.0439s0024, Kalax.0439s0039, Kalax.0439s0048, Kalax.0440s0021, Kalax.0441s0007, Kalax.0441s0010, Kalax.0441s0015, Kalax.0441s0021, Kalax.0441s0023, Kalax.0441s0037, Kalax.0441s0041, Kalax.0441s0042, Kalax.0442s0007, Kalax.0442s0025,
Kalax.0442s0033, Kalax.0442s0048, Kalax.0442s0049, Kalax.0443s0016, Kalax.0443s0017, Kalax.0443s0023, Kalax.0443s0024, Kalax.0444s0011, Kalax.0444s0012, Kalax.0444s0018, Kalax.0444s0029, Kalax.0445s0002, Kalax.0445s0011, Kalax.0445s0012, Kalax.0445s0015, Kalax.0445s0018, Kalax.0445s0031, Kalax.0445s0036, Kalax.0445s0039, Kalax.0445s0040, Kalax.0445s0048, Kalax.0445s0050, Kalax.0446s0003, Kalax.0446s0031, Kalax.0446s0035,
Kalax.0446s0036, Kalax.0447s0021, Kalax.0447s0022, Kalax.0448s0006, Kalax.0448s0016, Kalax.0449s0007, Kalax.0449s0017, Kalax.0449s0024, Kalax.0449s0027, Kalax.0450s0003, Kalax.0450s0004, Kalax.0450s0008, Kalax.0450s0020, Kalax.0450s0026, Kalax.0450s0039, Kalax.0451s0010, Kalax.0451s0011, Kalax.0451s0021, Kalax.0451s0029, Kalax.0451s0031, Kalax.0451s0045, Kalax.0451s0050, Kalax.0451s0059, Kalax.0451s0061, Kalax.0452s0003,
Kalax.0452s0010, Kalax.0452s0020, Kalax.0453s0004, Kalax.0453s0005, Kalax.0453s0010, Kalax.0453s0013, Kalax.0453s0030, Kalax.0454s0007, Kalax.0454s0008, Kalax.0454s0020, Kalax.0455s0019, Kalax.0456s0009, Kalax.0457s0010, Kalax.0457s0020, Kalax.0457s0031, Kalax.0457s0032, Kalax.0457s0034, Kalax.0457s0044, Kalax.0457s0045, Kalax.0458s0016, Kalax.0458s0020, Kalax.0458s0026, Kalax.0458s0029, Kalax.0460s0021, Kalax.0461s0008,
Kalax.0461s0009, Kalax.0461s0018, Kalax.0462s0012, Kalax.0462s0023, Kalax.0462s0028, Kalax.0462s0037, Kalax.0462s0038, Kalax.0463s0011, Kalax.0463s0024, Kalax.0464s0004, Kalax.0464s0005, Kalax.0464s0020, Kalax.0464s0027, Kalax.0464s0034, Kalax.0465s0011, Kalax.0465s0019, Kalax.0465s0026, Kalax.0466s0003, Kalax.0466s0011, Kalax.0466s0017, Kalax.0466s0019, Kalax.0466s0020, Kalax.0467s0009, Kalax.0467s0012, Kalax.0467s0013,
Kalax.0467s0028, Kalax.0468s0012, Kalax.0468s0030, Kalax.0468s0032, Kalax.0469s0003, Kalax.0469s0010, Kalax.0469s0012, Kalax.0470s0011, Kalax.0470s0031, Kalax.0470s0033, Kalax.0471s0005, Kalax.0471s0014, Kalax.0471s0025, Kalax.0472s0003, Kalax.0473s0011, Kalax.0473s0015, Kalax.0473s0016, Kalax.0473s0023, Kalax.0475s0001, Kalax.0475s0009, Kalax.0475s0013, Kalax.0475s0016, Kalax.0475s0024, Kalax.0476s0001, Kalax.0476s0002,
Kalax.0476s0004, Kalax.0476s0014, Kalax.0476s0016, Kalax.0476s0017, Kalax.0476s0034, Kalax.0476s0036, Kalax.0476s0046, Kalax.0476s0051, Kalax.0477s0003, Kalax.0477s0006, Kalax.0477s0011, Kalax.0478s0006, Kalax.0478s0008, Kalax.0478s0009, Kalax.0478s0022, Kalax.0479s0003, Kalax.0479s0010, Kalax.0479s0011, Kalax.0479s0023, Kalax.0479s0027, Kalax.0481s0004, Kalax.0481s0017, Kalax.0481s0018, Kalax.0481s0019, Kalax.0481s0022,
Kalax.0481s0024, Kalax.0481s0030, Kalax.0482s0013, Kalax.0482s0020, Kalax.0483s0022, Kalax.0485s0006, Kalax.0485s0016, Kalax.0485s0040, Kalax.0486s0002, Kalax.0486s0015, Kalax.0487s0020, Kalax.0487s0030, Kalax.0487s0031, Kalax.0487s0034, Kalax.0489s0001, Kalax.0490s0006, Kalax.0490s0016, Kalax.0490s0025, Kalax.0490s0026, Kalax.0490s0029, Kalax.0490s0032, Kalax.0491s0003, Kalax.0491s0028, Kalax.0492s0006, Kalax.0492s0013,
Kalax.0492s0016, Kalax.0492s0017, Kalax.0492s0019, Kalax.0492s0021, Kalax.0492s0025, Kalax.0492s0030, Kalax.0492s0040, Kalax.0493s0005, Kalax.0493s0007, Kalax.0493s0008, Kalax.0493s0030, Kalax.0493s0031, Kalax.0493s0041, Kalax.0493s0042, Kalax.0493s0051, Kalax.0493s0057, Kalax.0493s0058, Kalax.0494s0004, Kalax.0494s0005, Kalax.0494s0009, Kalax.0494s0011, Kalax.0494s0013, Kalax.0494s0020, Kalax.0494s0028, Kalax.0496s0031,
Kalax.0497s0006, Kalax.0497s0007, Kalax.0497s0019, Kalax.0497s0026, Kalax.0497s0028, Kalax.0497s0038, Kalax.0499s0018, Kalax.0499s0026, Kalax.0500s0004, Kalax.0500s0006, Kalax.0501s0020, Kalax.0501s0021, Kalax.0502s0006, Kalax.0502s0007, Kalax.0502s0022, Kalax.0502s0025, Kalax.0502s0030, Kalax.0503s0013, Kalax.0503s0017, Kalax.0504s0002, Kalax.0504s0011, Kalax.0505s0005, Kalax.0505s0007, Kalax.0505s0013, Kalax.0505s0014,
Kalax.0506s0007, Kalax.0506s0008, Kalax.0506s0016, Kalax.0507s0007, Kalax.0507s0009, Kalax.0507s0017, Kalax.0507s0020, Kalax.0509s0002, Kalax.0509s0009, Kalax.0509s0010, Kalax.0509s0022, Kalax.0510s0006, Kalax.0510s0007, Kalax.0510s0008, Kalax.0510s0010, Kalax.0510s0014, Kalax.0510s0015, Kalax.0510s0023, Kalax.0511s0013, Kalax.0511s0018, Kalax.0512s0006, Kalax.0512s0008, Kalax.0512s0012, Kalax.0512s0020, Kalax.0512s0025,
Kalax.0513s0006, Kalax.0513s0026, Kalax.0514s0015, Kalax.0515s0013, Kalax.0515s0022, Kalax.0516s0005, Kalax.0516s0016, Kalax.0516s0021, Kalax.0516s0022, Kalax.0516s0025, Kalax.0516s0027, Kalax.0516s0032, Kalax.0517s0015, Kalax.0518s0001, Kalax.0518s0010, Kalax.0518s0011, Kalax.0518s0012, Kalax.0518s0014, Kalax.0519s0022, Kalax.0520s0008, Kalax.0520s0022, Kalax.0521s0020, Kalax.0522s0003, Kalax.0522s0012, Kalax.0522s0039,
Kalax.0522s0041, Kalax.0522s0042, Kalax.0523s0014, Kalax.0523s0022, Kalax.0526s0002, Kalax.0526s0021, Kalax.0527s0005, Kalax.0527s0007, Kalax.0527s0009, Kalax.0527s0018, Kalax.0527s0019, Kalax.0527s0020, Kalax.0527s0021, Kalax.0527s0022, Kalax.0527s0028, Kalax.0527s0031, Kalax.0528s0008, Kalax.0528s0012, Kalax.0528s0013, Kalax.0528s0024, Kalax.0529s0003, Kalax.0529s0006, Kalax.0529s0017, Kalax.0530s0012, Kalax.0530s0014,
Kalax.0530s0015, Kalax.0530s0019, Kalax.0530s0021, Kalax.0530s0025, Kalax.0530s0027, Kalax.0531s0003, Kalax.0531s0011, Kalax.0532s0005, Kalax.0532s0012, Kalax.0532s0027, Kalax.0532s0029, Kalax.0533s0016, Kalax.0534s0005, Kalax.0534s0009, Kalax.0535s0013, Kalax.0535s0026, Kalax.0535s0028, Kalax.0536s0033, Kalax.0537s0012, Kalax.0537s0021, Kalax.0537s0022, Kalax.0538s0005, Kalax.0538s0006, Kalax.0538s0018, Kalax.0539s0024,
Kalax.0540s0002, Kalax.0540s0003, Kalax.0540s0008, Kalax.0540s0011, Kalax.0540s0017, Kalax.0540s0021, Kalax.0541s0011, Kalax.0541s0021, Kalax.0541s0023, Kalax.0541s0039, Kalax.0541s0040, Kalax.0542s0007, Kalax.0542s0008, Kalax.0542s0017, Kalax.0542s0018, Kalax.0542s0019, Kalax.0543s0003, Kalax.0543s0010, Kalax.0543s0015, Kalax.0543s0022, Kalax.0543s0024, Kalax.0543s0038, Kalax.0544s0002, Kalax.0544s0004, Kalax.0544s0005,
Kalax.0544s0024, Kalax.0544s0029, Kalax.0544s0030, Kalax.0544s0034, Kalax.0544s0037, Kalax.0544s0040, Kalax.0544s0044, Kalax.0545s0001, Kalax.0545s0002, Kalax.0545s0006, Kalax.0545s0016, Kalax.0545s0018, Kalax.0545s0019, Kalax.0545s0020, Kalax.0545s0032, Kalax.0545s0033, Kalax.0546s0001, Kalax.0547s0009, Kalax.0547s0010, Kalax.0548s0011, Kalax.0548s0016, Kalax.0549s0012, Kalax.0549s0023, Kalax.0549s0025, Kalax.0550s0002,
Kalax.0550s0005, Kalax.0550s0020, Kalax.0550s0033, Kalax.0552s0012, Kalax.0552s0018, Kalax.0552s0019, Kalax.0552s0021, Kalax.0553s0003, Kalax.0554s0003, Kalax.0554s0012, Kalax.0554s0023, Kalax.0554s0026, Kalax.0555s0020, Kalax.0555s0022, Kalax.0555s0024, Kalax.0555s0025, Kalax.0555s0029, Kalax.0556s0004, Kalax.0557s0013, Kalax.0557s0014, Kalax.0557s0019, Kalax.0558s0003, Kalax.0558s0006, Kalax.0558s0009, Kalax.0558s0014
